UMP biosynthesis via salvage pathway in Crinalium epipsammum PCC 9333

Class: Pyrimidine metabolism. Proteins placed by automatic annotation (unreviewed entries).

Sub-pathway: UMP from uracil
Step 1 of 1: uracil phosphoribosyltransferase (EC 2.4.2.9). Genes: Cri9333_4689 (K9W535)
  UMP + diphosphate = 5-phospho-alpha-D-ribose 1-diphosphate + uracil [RHEA:13017]
